Riboflavin/FAD biosynthesis in Jiella pelagia HL-NP1

Genome GCF_026898155.1 (Alphaproteobacteria); 8 of 12 orthologous groups present.

- ribA, GTP cyclohydrolase II (COG0807; EC 3.5.4.25): OH818_RS21175 (WP_268880400.1, 378 aa)
  GTP + 4 H2O = 2,5-diamino-6-hydroxy-4-(5-phosphoribosylamino)-pyrimidine + formate + 2 phosphate + 3 H(+)
- ArfB, 2-amino-5-formylamino-6-ribosylaminopyrimidin-4-one 5'-monophosphate deformylase (COG1402; EC 3.5.1.102): OH818_RS04065 (WP_268881889.1, 268 aa)
  2-amino-5-formylamino-6-(5-phospho-D-ribosylamino)pyrimidin-4(3H)-one + H2O = 2,5-diamino-6-(1-D-ribosylamino)pyrimidin-4(3H)-one 5'-phosphate + formate + H(+)
- RibD1, Diaminohydroxyphosphoribosylaminopyrimidine deaminase (COG0117; EC 3.5.4.26): OH818_RS05245 (WP_268882068.1, 375 aa)
  2,5-diamino-6-hydroxy-4-(5-phosphoribosylamino)-pyrimidine + H2O + H(+) = 5-amino-6-(5-phospho-D-ribosylamino)uracil + NH4(+)
- RibD2, 5-amino-6-(5-phosphoribosylamino)uracil reductase (COG1985; EC 1.1.1.193): OH818_RS05245 (WP_268882068.1, 375 aa)
  5-amino-6-(5-phospho-D-ribitylamino)uracil + NADP(+) = 5-amino-6-(5-phospho-D-ribosylamino)uracil + NADPH + H(+)
- RibB, 3,4-dihydroxy-2-butanone 4-phosphate synthase (COG0108; EC 4.1.99.12): OH818_RS21175 (WP_268880400.1, 378 aa)
  D-ribulose 5-phosphate = (2S)-2-hydroxy-3-oxobutyl phosphate + formate + H(+)
- RibE, 6,7-dimethyl-8-ribityllumazine synthase (COG0054; EC 2.5.1.78): OH818_RS05230 (WP_268883630.1, 154 aa)
  (2S)-2-hydroxy-3-oxobutyl phosphate + 5-amino-6-(D-ribitylamino)uracil = 6,7-dimethyl-8-(1-D-ribityl)lumazine + phosphate + 2 H2O + H(+)
- RibC, Riboflavin synthase (COG0307; EC 2.5.1.9): OH818_RS05240 (WP_268882067.1, 203 aa)
  2 6,7-dimethyl-8-(1-D-ribityl)lumazine + H(+) = 5-amino-6-(D-ribitylamino)uracil + riboflavin
- RibF1, FAD synthase (COG0196; EC 2.7.7.2): OH818_RS09525 (WP_268882769.1, 328 aa)
  FMN + ATP + H(+) = FAD + diphosphate
Not found in this genome: gch3 (COG2429), RibCA (COG1731), RifK (COG1339), RibL (COG0615)
